A KEGG organism pathway
Organism: Loa loa (eye worm) (Eukaryotes > Animals > other Ecdysozoa > Nematodes)
The steps and any description are KEGG's general ones. This genome's genes are matched to them by orthology.

## Reactions
Phosphatidylcholine <=> Arachidonate. Phosphatidylcholine + H2O <=> 1-Acyl-sn-glycero-3-phosphocholine + Arachidonate (R01317, EC 3.1.1.4). Catalysed by secretory phospholipase A2: LOAG_00596, LOAG_08373, LOAG_12214; calcium-independent phospholipase A2: LOAG_17664.
Prostaglandin H2 <=> Prostaglandin E2 (R02265, EC 5.3.99.3). Catalysed by microsomal prostaglandin-E synthase 2: LOAG_05032; cytosolic prostaglandin-E synthase: LOAG_17299.
(5Z,13E)-11alpha-Hydroxy-9,15-dioxoprost-5,13-dienoate => (5Z)-11alpha-Hydroxy-9,15-dioxoprostanoate. (5Z)-11alpha-Hydroxy-9,15-dioxoprostanoate + NAD+ <=> (5Z,13E)-11alpha-Hydroxy-9,15-dioxoprost-5,13-dienoate + NADH + H+ (R04556, EC 1.3.1.48). Catalysed by prostaglandin reductase 2: LOAG_09629.
(5Z,13E)-11alpha-Hydroxy-9,15-dioxoprost-5,13-dienoate => (5Z)-11alpha-Hydroxy-9,15-dioxoprostanoate. (5Z)-11alpha-Hydroxy-9,15-dioxoprostanoate + NADP+ <=> (5Z,13E)-11alpha-Hydroxy-9,15-dioxoprost-5,13-dienoate + NADPH + H+ (R04557, EC 1.3.1.48). Catalysed by prostaglandin reductase 2: LOAG_09629.
Leukotriene A4 => Leukotriene B4. Leukotriene A4 + H2O <=> Leukotriene B4 (R03057, EC 3.3.2.6). Catalysed by leukotriene-A4 hydrolase: LOAG_03827.
Leukotriene B4 => 12-Keto-leukotriene B4. Leukotriene B4 + NAD+ <=> 12-Keto-leukotriene B4 + H+ + NADH (R03863, EC 1.3.1.48). Catalysed by prostaglandin reductase 2: LOAG_09629.
Leukotriene B4 => 12-Keto-leukotriene B4. Leukotriene B4 + NADP+ <=> 12-Keto-leukotriene B4 + H+ + NADPH (R03864, EC 1.3.1.48). Catalysed by prostaglandin reductase 2: LOAG_09629.
Leukotriene C4 => Leukotriene D4. Leukotriene C4 + H2O <=> Leukotriene D4 + L-Glutamate (R09875, EC 3.4.19.14). Catalysed by gamma-glutamyltranspeptidase / glutathione hydrolase / leukotriene-C4 hydrolase: LOAG_10776, LOAG_18538.

## Compounds on the reference map, across all species
Phosphatidylcholine; Arachidonate; Prostaglandin H2; Prostaglandin E2; Prostaglandin F2alpha; Prostaglandin D2; Leukotriene A4; Prostaglandin I2; Leukotriene B4; Leukotriene C4; Thromboxane A2; 20-Hydroxyleukotriene E4; 15-OxoETE; (5Z)-11alpha-Hydroxy-9,15-dioxoprostanoate; (5Z,13E)-11alpha-Hydroxy-9,15-dioxoprost-5,13-dienoate; (15S)-15-Hydroxy-5,8,11-cis-13-trans-eicosatetraenoate; (5Z,13E)-9alpha-Hydroxy-11,15-dioxoprosta-5,13-dienoate; 5(S)-HETE; 8(R)-HPETE; (5Z,13E)-6,9alpha-Epoxy-11alpha-hydroxy-15-oxoprosta-5,13-dienoate; 20-OH-Leukotriene B4; 5(S)-HPETE; 12-Keto-leukotriene B4; 20-COOH-Leukotriene B4; Leukotriene D4; Leukotriene E4; Prostaglandin A2; Prostaglandin B2; Prostaglandin C2; Prostaglandin G2; Prostaglandin J2; Delta-12-Prostaglandin J2; 11-epi-Prostaglandin F2alpha; 15-Keto-prostaglandin F2alpha; 6-Keto-prostaglandin F1alpha; 6-Keto-prostaglandin E1; Thromboxane B2; 11-Dehydro-thromboxane B2; 12(S)-HPETE; 15(S)-HPETE; Lipoxin A4; Lipoxin B4; Leukotriene F4; 9,11,15-Trihydroxy-prosta-5,13-dien-1-oic acid; 15-Deoxy-Delta12,14-PGJ2; 5-OxoETE; 20-HETE; 19(S)-HETE; 5,6-EET; 8,9-EET; 11,12-EET; 14,15-EET; 5,6-DHET; 8,9-DHET; 11,12-DHET; 14,15-DHET; 8(S)-HETE; 12(S)-HETE; 16(R)-HETE; 9(S)-HETE; 11(R)-HETE; 15H-11,12-EETA; 11,12,15-THETA; 2,3-Dinor-8-iso prostaglandin F2alpha; 2,3-Dinor-8-iso prostaglandin F1alpha; 12-OxoETE; Hepoxilin A3; Trioxilin A3; Hepoxilin B3; Trioxilin B3; 12(R)-HPETE; 11H-14,15-EETA; 11,14,15-THETA; 5,6-Epoxytetraene; 11(R)-HPETE; 9(S)-HPETE; 12(R)-HETE; 8(S)-HPETE; 8(R)-HETE

Name of this pathway: Arachidonic acid metabolism - Loa loa (eye worm)
KEGG pathway loa00590
Class: Metabolism > Lipid metabolism
